Organism: Ahrensia marina. Proteins placed by automatic annotation (unreviewed entries).

Sub-pathway: alpha-ribazole from 5,6-dimethylbenzimidazole
Step 1 of 2: nicotinate-nucleotide--dimethylbenzimidazole phosphoribosyltransferase (EC 2.4.2.21). Genes: cobT (SU32_11125, A0A0M9GLZ0)
  5,6-dimethylbenzimidazole + nicotinate beta-D-ribonucleotide = alpha-ribazole 5'-phosphate + nicotinate + H(+) [RHEA:11196]

Pathway: alpha-ribazole biosynthesis (nucleoside biosynthesis) in Ahrensia marina.
